D-Glutamine and D-glutamate metabolism in Lactobacillus sp.
Subsystem of Lactobacillus sp. 7_1_47FAA (Tjmoutinho/Lactobacillus), a genome-scale metabolic model of Lactobacillus sp.. It holds 3 reactions and 2 genes.
The model file names no subsystems; reactions are grouped by the subsystem or pathway that their identifiers have in BiGG, VMH, KEGG or MetaCyc, so a group may be only a fragment of its pathway.

- L-Glutamate ⇌ D-Glutamate in the cytosol. glutamate racemase (EC 5.1.1.3), encoded by 665945_._3_._peg_._757.
- ATP + D-Glutamate + UDP-N-acetylmuramoyl-L-alanine → ADP + Phosphate + H+ + UDP-N-acetylmuramoyl-L-alanyl-D-glutamate in the cytosol. UDP-N-acetylmuramoyl-L-alanine:D-glutamate ligase(ADP-forming) (EC 6.3.2.9), encoded by 665945_._3_._peg_._264.
- ATP + L-Alanine + UDP-MurNAc → ADP + Phosphate + H+ + UDP-N-acetylmuramoyl-L-alanine in the cytosol. UDP-N-acetylmuramate:L-alanine ligase (ADP-forming) (EC 6.3.2.8), no gene assigned.